Pathway: Glyoxylate and dicarboxylate metabolism - Deinococcus metallilatus
KEGG pathway dmb00630
Organism: Deinococcus metallilatus (Prokaryotes > Bacteria > Deinococcota > Deinococcus)
Derived from the reference map by orthology, which does not show that the pathway is active here.
Class: Metabolism > Carbohydrate metabolism

[Glyoxylate cycle (module M00012, complete in this genome)]
1. Acetyl-CoA + Oxaloacetate <=> Citrate. Citrate + CoA <=> Acetyl-CoA + H2O + Oxaloacetate (R00351, EC 2.3.3.1, 2.3.3.5). Catalysed by citrate synthase: E5F05_20560; 2-methylcitrate synthase: E5F05_10230.
2. Citrate <=> cis-Aconitate. Citrate <=> cis-Aconitate + H2O (R01325, EC 4.2.1.3). Catalysed by aconitate hydratase A / 2-methylisocitrate dehydratase: acnA (E5F05_09685).
3. cis-Aconitate <=> Isocitrate. Isocitrate <=> cis-Aconitate + H2O (R01900, EC 4.2.1.3). Catalysed by aconitate hydratase A / 2-methylisocitrate dehydratase: acnA.
4. Isocitrate => Glyoxylate. Isocitrate <=> Succinate + Glyoxylate (R00479, EC 4.1.3.1). Catalysed by isocitrate/methylisocitrate lyase: aceA (E5F05_12385).
5. Acetyl-CoA + Glyoxylate <=> (S)-Malate. (S)-Malate + CoA <=> Acetyl-CoA + H2O + Glyoxylate (R00472, EC 2.3.3.9). Catalysed by malate synthase: aceB (E5F05_03540), E5F05_03565.
6. (S)-Malate <=> Oxaloacetate. (S)-Malate + NAD+ <=> Oxaloacetate + NADH + H+ (R00342, EC 1.1.1.37). Catalysed by malate dehydrogenase: E5F05_19260.

[Propanoyl-CoA metabolism, propanoyl-CoA => succinyl-CoA (module M00741, partly present)]
1. Propanoyl-CoA => (S)-Methylmalonyl-CoA. Reaction R01859. No gene is listed for this step.
2. (S)-Methylmalonyl-CoA => (R)-Methylmalonyl-CoA. (R)-Methylmalonyl-CoA <=> (S)-Methylmalonyl-CoA (R02765, EC 5.1.99.1). Catalysed by methylmalonyl-CoA/ethylmalonyl-CoA epimerase: E5F05_08665.
3. (R)-Methylmalonyl-CoA <=> Succinyl-CoA (R00833, EC 5.4.99.2). Catalysed by methylmalonyl-CoA mutase: scpA (E5F05_10875); methylmalonyl-CoA mutase, N-terminal domain: E5F05_12275; methylmalonyl-CoA mutase, C-terminal domain: E5F05_16455.

[Further reactions]
  Acetyl-CoA => Acetoacetyl-CoA. 2 Acetyl-CoA <=> CoA + Acetoacetyl-CoA (R00238, EC 2.3.1.9). Catalysed by acetyl-CoA C-acetyltransferase: E5F05_11320, E5F05_17960.
  (2S)-Ethylmalonyl-CoA <=> (2R)-Ethylmalonyl-CoA (R09979, EC 5.1.99.1). Catalysed by methylmalonyl-CoA/ethylmalonyl-CoA epimerase: E5F05_08665.
  Glycolate + Oxygen <=> Glyoxylate + Hydrogen peroxide (R00475, EC 1.1.3.15). Catalysed by glycolate dehydrogenase FAD-linked subunit: E5F05_15880; glycolate dehydrogenase iron-sulfur subunit: glcF (E5F05_15885).
  Hydrogen peroxide => Oxygen. 2 Hydrogen peroxide <=> Oxygen + 2 H2O (R00009, EC 1.11.1.6). Catalysed by catalase: E5F05_05255, E5F05_08705.
  Glyoxylate + L-Glutamate => 2-Oxoglutarate + Glycine. Glycine + 2-Oxoglutarate <=> Glyoxylate + L-Glutamate (R00372, EC 2.6.1.44, 2.6.1.-). Catalysed by alanine-glyoxylate transaminase / serine-glyoxylate transaminase / serine-pyruvate transaminase: E5F05_13680; 2-aminoadipate transaminase: E5F05_18735.
  Glyoxylate => Glycine. L-Alanine + Glyoxylate <=> Pyruvate + Glycine (R00369, EC 2.6.1.44, 2.6.1.-). Catalysed by alanine-glyoxylate transaminase / serine-glyoxylate transaminase / serine-pyruvate transaminase: E5F05_13680; 2-aminoadipate transaminase: E5F05_18735.
  Glycine => L-Serine. 5,10-Methylenetetrahydrofolate + Glycine + H2O <=> Tetrahydrofolate + L-Serine (R00945, EC 2.1.2.1). Catalysed by glycine hydroxymethyltransferase: E5F05_19585.
  L-Serine + Glyoxylate <=> Hydroxypyruvate + Glycine (R00588, EC 2.6.1.45). Catalysed by alanine-glyoxylate transaminase / serine-glyoxylate transaminase / serine-pyruvate transaminase: E5F05_13680.
  Glycine => Ammonia. Glycine + Tetrahydrofolate + NAD+ <=> 5,10-Methylenetetrahydrofolate + Ammonia + CO2 + NADH + H+ (R01221, EC 1.4.1.27). Catalysed by glycine cleavage system P protein (glycine dehydrogenase): E5F05_18085; dihydrolipoyl dehydrogenase: lpdA (E5F05_06765), lpdA (E5F05_07665); glycine cleavage system H protein: gcvH (E5F05_18080).
  Glyoxylate => 2-Hydroxy-3-oxopropanoate. 2 Glyoxylate <=> 2-Hydroxy-3-oxopropanoate + CO2 (R00013, EC 4.1.1.47). Catalysed by tartronate-semialdehyde synthase: gcl (E5F05_03560).
  Formate <=> CO2. Formate + NAD+ <=> H+ + CO2 + NADH (R00519, EC 1.17.1.9). Catalysed by formate dehydrogenase major subunit: E5F05_09215.
  Glycolate => Glyoxylate. Glycolate + Acceptor <=> Glyoxylate + Reduced acceptor (R00476, EC 1.1.99.14). Catalysed by glycolate dehydrogenase FAD-linked subunit: E5F05_15880; glycolate dehydrogenase iron-sulfur subunit: glcF.
  L-Glutamate => L-Glutamine. ATP + L-Glutamate + Ammonia <=> ADP + Orthophosphate + L-Glutamine (R00253, EC 6.3.1.2). Catalysed by glutamine synthetase: E5F05_14200, glnA (E5F05_14205).
  Hydroxypyruvate <=> 2-Hydroxy-3-oxopropanoate (R01394, EC 5.3.1.22). Catalysed by hydroxypyruvate isomerase: hyi (E5F05_03555).
  D-Glycerate <=> 2-Hydroxy-3-oxopropanoate. D-Glycerate + NAD+ <=> 2-Hydroxy-3-oxopropanoate + NADH + H+ (R01745, EC 1.1.1.60). Catalysed by 2-hydroxy-3-oxopropionate reductase: E5F05_00420, E5F05_03550.
  D-Glycerate <=> 2-Hydroxy-3-oxopropanoate. D-Glycerate + NADP+ <=> 2-Hydroxy-3-oxopropanoate + NADPH + H+ (R01747, EC 1.1.1.60). Catalysed by 2-hydroxy-3-oxopropionate reductase: E5F05_00420, E5F05_03550.
  D-Glycerate => 2-Phospho-D-glycerate. D-Glycerate + ATP <=> 2-Phospho-D-glycerate + ADP (R08572, EC 2.7.1.165). Catalysed by glycerate 2-kinase: E5F05_03545.
  Acetate => Acetyl-CoA. ATP + Acetate + CoA <=> AMP + Diphosphate + Acetyl-CoA (R00235, EC 6.2.1.1). Catalysed by acetyl-CoA synthetase: E5F05_00235, acs (E5F05_08730), E5F05_09110.
  4-Hydroxy-2-oxoglutarate <=> Pyruvate + Glyoxylate (R00470, EC 4.1.3.42). Catalysed by 2-dehydro-3-deoxyphosphogluconate aldolase / (4S)-4-hydroxy-2-oxoglutarate aldolase: E5F05_01670, E5F05_01685.
  N-Formylderivatives => Formate. 10-Formyltetrahydrofolate + H2O <=> Formate + Tetrahydrofolate (R00944, EC 3.5.1.10). Catalysed by formyltetrahydrofolate deformylase: purU (E5F05_15480).
  N-Formylderivatives => Formate. L-Formylkynurenine + H2O <=> Formate + L-Kynurenine (R01959, EC 3.5.1.9). Catalysed by arylformamidase: E5F05_16510.
  meso-Tartaric acid <=> 2-Hydroxy-3-oxosuccinate. meso-Tartaric acid + NAD+ <=> 2-Hydroxy-3-oxosuccinate + NADH + H+ (R02545, EC 1.1.1.93). Catalysed by tartrate dehydrogenase/decarboxylase / D-malate dehydrogenase: E5F05_16190.
  (R,R)-Tartaric acid <=> 2-Hydroxy-3-oxosuccinate. (R,R)-Tartaric acid + NAD+ <=> 2-Hydroxy-3-oxosuccinate + NADH + H+ (R06180, EC 1.1.1.93). Catalysed by tartrate dehydrogenase/decarboxylase / D-malate dehydrogenase: E5F05_16190.

[Modules complete in this genome]
  Glyoxylate cycle (M00012)
